Ubiquinone biosynthesis in Dokdonella koreensis DS-123

Class: Cofactor biosynthesis. Proteins placed by automatic annotation (unreviewed entries).

Member: 4-hydroxybenzoate polyprenyltransferase (EC 2.5.1.39). Genes: ubiA (I596_3656, A0A160DYF5)
  all-trans-octaprenyl diphosphate + 4-hydroxybenzoate = 4-hydroxy-3-(all-trans-octaprenyl)benzoate + diphosphate [RHEA:27782]
Member: 2-methoxy-6-polyprenyl-1,4-benzoquinol methylase (EC 2.1.1.201); demethylmenaquinone methyltransferase (EC 2.1.1.163). Genes: ubiE (I596_2411, A0A160DV79)
  a 2-methoxy-6-(all-trans-polyprenyl)benzene-1,4-diol + S-adenosyl-L-methionine = a 5-methoxy-2-methyl-3-(all-trans-polyprenyl)benzene-1,4-diol + S-adenosyl-L-homocysteine + H(+) [RHEA:28286]
  a 2-demethylmenaquinol + S-adenosyl-L-methionine = a menaquinol + S-adenosyl-L-homocysteine + H(+) [RHEA:42640]
Member: 3-demethylubiquinol 3-O-methyltransferase (EC 2.1.1.64); 2-polyprenyl-6-hydroxyphenol methylase (EC 2.1.1.222). Genes: ubiG (I596_2147, A0A160DVG6)
  a 3-demethylubiquinol + S-adenosyl-L-methionine = a ubiquinol + S-adenosyl-L-homocysteine + H(+) [RHEA:44380]
  a 3-(all-trans-polyprenyl)benzene-1,2-diol + S-adenosyl-L-methionine = a 2-methoxy-6-(all-trans-polyprenyl)phenol + S-adenosyl-L-homocysteine + H(+) [RHEA:31411]
Member: 3-demethoxyubiquinol 3-hydroxylase (EC 1.14.99.60). Genes: coq7 (I596_2256, A0A160DUT8)
  a 5-methoxy-2-methyl-3-(all-trans-polyprenyl)benzene-1,4-diol + AH2 + O2 = a 3-demethylubiquinol + A + H2O [RHEA:50908]
Other members. Genes: I596_2154 (A0A160DUK6), ubiK (I596_77, A0A167G3J5), I596_405 (A0A167GDF6), I596_2153 (A0A167GYD7), ubiJ (I596_3759, A0A167HAL6), I596_3760 (A0A167HAM9)
